L-methionine biosynthesis via de novo pathway in Brasilonema sennae CENA114

Class: Amino-acid biosynthesis. Proteins placed by automatic annotation (unreviewed entries).

Sub-pathway: L-homoserine from L-aspartate
Step 1 of 3: aspartate kinase (EC 2.7.2.4). Genes: DP114_26225 (A0A856MJS4)
  L-aspartate + ATP = 4-phospho-L-aspartate + ADP [RHEA:23776]
Step 2 of 3: aspartate-semialdehyde dehydrogenase (EC 1.2.1.11). Genes: asd (DP114_32505, A0A856MMV4)
  L-aspartate 4-semialdehyde + phosphate + NADP(+) = 4-phospho-L-aspartate + NADPH + H(+) [RHEA:24284]
Step 3 of 3: homoserine dehydrogenase (EC 1.1.1.3). Genes: DP114_09865 (A0A856MBV6)
  L-homoserine + NADP(+) = L-aspartate 4-semialdehyde + NADPH + H(+) [RHEA:15761]

Sub-pathway: L-methionine from L-homocysteine (MetE route)
Step 1 of 1: 5-methyltetrahydropteroyltriglutamate--homocysteine S-methyltransferase (EC 2.1.1.14). Genes: metE (DP114_20130, A0A856MGZ6)
  5-methyltetrahydropteroyltri-L-glutamate + L-homocysteine = tetrahydropteroyltri-L-glutamate + L-methionine [RHEA:21196]

Sub-pathway: L-methionine from L-homocysteine (MetH route)
Step 1 of 1: methionine synthase (EC 2.1.1.13). Genes: metH (DP114_31670, A0A856MQH3)
  (6S)-5-methyl-5,6,7,8-tetrahydrofolate + L-homocysteine = (6S)-5,6,7,8-tetrahydrofolate + L-methionine [RHEA:11172]
